TRNA-queuosine biosynthesis in Epilithonimonas xixisoli

Class: tRNA modification. Proteins placed by automatic annotation (unreviewed entries).

Member: tRNA-guanosine(34) preQ1 transglycosylase (EC 2.4.2.29). Genes: tgt (B0I22_2287, A0A4V3H2M1)
  7-aminomethyl-7-carbaguanine + guanosine(34) in tRNA = 7-aminomethyl-7-carbaguanosine(34) in tRNA + guanine [RHEA:24104]
Member: S-adenosylmethionine:tRNA ribosyltransferase-isomerase (EC 2.4.99.17). Genes: queA (B0I22_0821, A0A4R8I9B8)
  7-aminomethyl-7-carbaguanosine(34) in tRNA + S-adenosyl-L-methionine = epoxyqueuosine(34) in tRNA + adenine + L-methionine + 2 H(+) [RHEA:32155]
Member: epoxyqueuosine reductase (EC 1.17.99.6). Genes: queG (B0I22_1014, A0A4R8IEG2)
  epoxyqueuosine(34) in tRNA + AH2 = queuosine(34) in tRNA + A + H2O [RHEA:32159]
